Pathway: Other types of O-glycan biosynthesis - Huiozyma naganishii
KEGG pathway kng00514
Organism: Huiozyma naganishii (Eukaryotes > Fungi > Ascomycetes > Saccharomycetes)
Derived from the reference map by orthology, which does not show that the pathway is active here.
Class: Metabolism > Glycan biosynthesis and metabolism

[Reactions]
* Dolichyl phosphate D-mannose + [Protein]-L-serine <=> Dolichyl phosphate + G13027 (R07620, EC 2.4.1.109). Catalysed by dolichyl-phosphate-mannose-protein mannosyltransferase: KNAG0A05720 (KNAG_0A05720), KNAG0A05740 (KNAG_0A05740), KNAG0B06910 (KNAG_0B06910), KNAG0D04860 (KNAG_0D04860), KNAG0F03430 (KNAG_0F03430), KNAG0G00810 (KNAG_0G00810), KNAG0L00480 (KNAG_0L00480).
* GDP-D-mannose + G13027 <=> GDP + G10737 (R09300, EC 2.4.1.-). Catalysed by alpha 1,2-mannosyltransferase: KNAG0A03780 (KNAG_0A03780), KNAG0A03960 (KNAG_0A03960), KNAG0H03360 (KNAG_0H03360).
* GDP-D-mannose + G10737 <=> GDP + G10842 (R09301, EC 2.4.1.-). Catalysed by alpha 1,2-mannosyltransferase: KNAG0A03780, KNAG0A03960, KNAG0H03360.
* GDP-D-mannose + G10842 <=> GDP + G10843 (R09302). Catalysed by alpha 1,3-mannosyltransferase: KNAG0G01060 (KNAG_0G01060), KNAG0J02990 (KNAG_0J02990).
* GDP-D-mannose + G10843 <=> GDP + G11055 (R09303, EC 2.4.1.-). Catalysed by alpha 1,3-mannosyltransferase: KNAG0G01060, KNAG0J02990.
